A KEGG organism pathway
Organism: Caballeronia insecticola (Prokaryotes > Bacteria > Betaproteobacteria > Caballeronia)
Derived from the reference map by orthology, which does not show that the pathway is active here.

## Reaction sequence 1
1) D-Galactonate => 2-Dehydro-3-deoxy-D-galactonate. D-Galactonate <=> 2-Dehydro-3-deoxy-D-galactonate + H2O (R03033, EC 4.2.1.6). Catalysed by galactonate dehydratase: BRPE64_ACDS04080, BRPE64_DCDS00800.
2) 2-Dehydro-3-deoxy-D-galactonate => 2-Dehydro-3-deoxy-6-phospho-D-galactonate. ATP + 2-Dehydro-3-deoxy-D-galactonate <=> ADP + 2-Dehydro-3-deoxy-6-phospho-D-galactonate (R03387, EC 2.7.1.58). Catalysed by 2-dehydro-3-deoxygalactonokinase: dgoK (BRPE64_ACDS23570).
3) 2-Dehydro-3-deoxy-6-phospho-D-galactonate => D-Glyceraldehyde 3-phosphate. 2-Dehydro-3-deoxy-6-phospho-D-galactonate <=> Pyruvate + D-Glyceraldehyde 3-phosphate (R01064, EC 4.1.2.21). Catalysed by 2-dehydro-3-deoxyphosphogalactonate aldolase: BRPE64_ACDS23560.
4) D-Glyceraldehyde 3-phosphate => 3-Phospho-D-glyceroyl phosphate. D-Glyceraldehyde 3-phosphate + Orthophosphate + NAD+ <=> 3-Phospho-D-glyceroyl phosphate + NADH + H+ (R01061, EC 1.2.1.12). Catalysed by glyceraldehyde 3-phosphate dehydrogenase (phosphorylating): BRPE64_ACDS23320.
5) 3-Phospho-D-glyceroyl phosphate => 3-Phospho-D-glycerate. ATP + 3-Phospho-D-glycerate <=> ADP + 3-Phospho-D-glyceroyl phosphate (R01512, EC 2.7.2.3). Catalysed by phosphoglycerate kinase: pgk (BRPE64_ACDS04910).

## Reaction sequence 2 (genes listed for only part of it)
1) D-Galactose <=> alpha-D-Galactose (R10619, EC 5.1.3.3). Catalysed by aldose 1-epimerase: BRPE64_ACDS23480, BRPE64_BCDS06720, galM (BRPE64_DCDS02720), BRPE64_DCDS02850.
2) alpha-D-Galactose => alpha-D-Galactose 1-phosphate. Reaction R01092. No gene is listed for this step.
3) alpha-D-Galactose 1-phosphate + UDP-glucose <=> UDP-alpha-D-galactose + D-Glucose 1-phosphate. Reaction R00955. No gene is listed for this step.
4) UDP-alpha-D-galactose <=> UDP-glucose. UDP-glucose <=> UDP-alpha-D-galactose (R00291, EC 5.1.3.2). Catalysed by UDP-glucose 4-epimerase: galE (BRPE64_ACDS21450), BRPE64_BCDS06230.

## Further reactions
Galactitol => D-Tagatose. Galactitol + NAD+ <=> D-Tagatose + NADH + H+ (R02928, EC 1.1.1.16). Catalysed by galactitol 2-dehydrogenase / sorbitol dehydrogenase: BRPE64_ACDS05300.
D-Tagatose <=> D-Tagatose 6-phosphate. ATP + D-Tagatose <=> ADP + D-Tagatose 6-phosphate (R02927, EC 2.7.1.101). Catalysed by tagatose kinase: BRPE64_CCDS02480.
D-Tagatose 1,6-bisphosphate <=> Glycerone phosphate + D-Glyceraldehyde 3-phosphate (R01069, EC 4.1.2.40). Catalysed by D-tagatose-1,6-bisphosphate aldolase subunit GatZ/KbaZ: kbaZ (BRPE64_CCDS02490).
D-Galactose => D-Galactonate. D-Galactose + Oxygen + H2O <=> D-Galactonate + Hydrogen peroxide (R01098, EC 1.1.3.9). Catalysed by galactose oxidase: BRPE64_CCDS05110.
alpha-D-Glucose <=> alpha-D-Glucose 6-phosphate. ATP + alpha-D-Glucose <=> ADP + alpha-D-Glucose 6-phosphate (R01786, EC 2.7.1.2). Catalysed by glucokinase: glk (BRPE64_ACDS08150).
Sucrose => D-Glucose + D-Fructose. Sucrose + H2O <=> D-Fructose + D-Glucose (R00801, EC 3.2.1.20). Catalysed by alpha-glucosidase: BRPE64_CCDS00420.
D-Glucose 1-phosphate <=> UDP-glucose. UTP + D-Glucose 1-phosphate <=> Diphosphate + UDP-glucose (R00289, EC 2.7.7.9). Catalysed by UTP--glucose-1-phosphate uridylyltransferase: BRPE64_ACDS18770, BRPE64_ACDS21740, BRPE64_DCDS10680.
D-Glucose 1-phosphate <=> alpha-D-Glucose 6-phosphate (R00959, EC 5.4.2.2). Catalysed by phosphomannomutase / phosphoglucomutase: BRPE64_ACDS21390.

This pathway is Galactose metabolism - Caballeronia insecticola.
KEGG pathway buo00052
Class: Metabolism > Carbohydrate metabolism

## Modules complete in this genome
Galactonate degradation, De Ley-Doudoroff pathway, galactonate => glycerate-3P (M00552)
